# Nicotinate and nicotinamide metabolism - Spiroplasma mirum ATCC 29335 SMCA
KEGG pathway smia00760
Organism: Spiroplasma mirum ATCC 29335 SMCA (Prokaryotes > Bacteria > Mycoplasmatota > Spiroplasma)
Derived from the reference map by orthology, which does not show that the pathway is active here.
Class: Metabolism > Metabolism of cofactors and vitamins

## Reactions
- Nicotinate D-ribonucleotide <=> Deamino-NAD+. ATP + Nicotinate D-ribonucleotide <=> Diphosphate + Deamino-NAD+ (R03005, EC 2.7.7.18). Catalysed by nicotinate-nucleotide adenylyltransferase: P344_03025.
- Deamino-NAD+ => NAD+. ATP + Deamino-NAD+ + Ammonia <=> AMP + Diphosphate + NAD+ (R00189, EC 6.3.1.5). Catalysed by NAD+ synthase: P344_02795.
- Nicotinate D-ribonucleotide <=> Nicotinate. Nicotinate D-ribonucleotide + Diphosphate + ADP + Orthophosphate <=> Nicotinate + 5-Phospho-alpha-D-ribose 1-diphosphate + ATP + H2O + H+ (R01724, EC 6.3.4.21). Catalysed by nicotinate phosphoribosyltransferase: P344_06255.
- Nicotinate D-ribonucleoside <=> Nicotinate. Nicotinate D-ribonucleoside + Orthophosphate <=> Nicotinate + alpha-D-Ribose 1-phosphate + H+ (R02295, EC 2.4.2.1). Catalysed by purine-nucleoside phosphorylase: P344_01885.
- Nicotinamide => Nicotinate. Nicotinamide + H2O <=> Nicotinate + Ammonia (R01268, EC 3.5.1.19). Catalysed by nicotinamidase/pyrazinamidase: P344_01240.
- Nicotinamide D-ribonucleotide <=> NAD+. ATP + Nicotinamide D-ribonucleotide <=> Diphosphate + NAD+ (R00137, EC 2.7.7.18). Catalysed by nicotinate-nucleotide adenylyltransferase: P344_03025.
- NAD+ => NADP+. ATP + NAD+ <=> ADP + NADP+ (R00104, EC 2.7.1.23). Catalysed by NAD+ kinase: P344_01130.
- Nicotinamide D-ribonucleotide => Nicotinate D-ribonucleotide. Nicotinamide D-ribonucleotide + H2O <=> Nicotinate D-ribonucleotide + Ammonia (R02322, EC 3.5.1.42). Catalysed by nicotinamide-nucleotide amidase: P344_05340.
- Nicotinamide-beta-riboside <=> Nicotinamide. Nicotinamide-beta-riboside + Orthophosphate <=> Nicotinamide + alpha-D-Ribose 1-phosphate (R02294, EC 2.4.2.1). Catalysed by purine-nucleoside phosphorylase: P344_01885.
